EMBL GEMs Thermodesulfatator autotrophicus S606: Vitamins and Cofactor Biosynthesis
Organism: Thermodesulfatator autotrophicus S606
8 reactions and 9 genes.
The model file names no subsystems; reactions are grouped by the subsystem or pathway that their identifiers have in BiGG, VMH, KEGG or MetaCyc, so a group may be only a fragment of its pathway.

1. Futalosine synthase
   Chorismate + H+ + IMP + Phosphoenolpyruvate -> CO2 + 2 Phosphate + Pyruvate + Futalosine  (cytosol)
   Genes: WP_068541955.1

2. Futalosine hydrolase, EC 3.2.2.26
   H2O + Futalosine -> Hypoxanthine + De-hypoxanthine futalosine  (cytosol)
   Genes: WP_068542842.1

3. Dehypoxanthinylfutalosine cyclase
   2 S-Adenosyl-L-methionine + 2 Flavodoxin reduced + De-hypoxanthine futalosine -> 2 5'-Deoxyadenosine + 2 Flavodoxin semi oxidized + 2 L-Methionine + Cyclic de-hypoxanthine futalosine  (cytosol)
   Genes: WP_068541539.1 or WP_068543576.1

4. 1,4-dihydroxy-6-naphthoate synthase
   Cyclic de-hypoxanthine futalosine -> 1,4-Dihydroxy-2-naphthoate + D-Glyceraldehyde  (cytosol)
   Genes: WP_068542840.1

5. 5,10-methylenetetrahydrofolate reductase (FADH2), EC 1.7.99.5
   FADH2 + H+ + 5,10-Methylenetetrahydrofolate -> 5-Methyltetrahydrofolate + FAD  (cytosol)
   Genes: WP_068543040.1

6. Phosphopantothenate-cysteine ligase, EC 6.3.2.5
   D-4'-Phosphopantothenate + CTP + L-Cysteine -> N-((R)-4-Phosphopantothenoyl)-L-cysteine + CDP + H+ + Phosphate  (cytosol)
   Genes: WP_068543593.1

7. Oxygen Independent coproporphyrinogen-III oxidase
   2 S-Adenosyl-L-methionine + Coproporphyrinogen III + 2 NADPH + 2 Ferredoxin (oxidized form 4:2) -> 2 CO2 + 2 5'-Deoxyadenosine + 2 H+ + 2 L-Methionine + 2 NADP+ + Protoporphyrinogen IX + 2 Ferredoxin (reduced form 4:2)  (cytosol)
   Genes: WP_068541819.1

8. 2C-methyl-D-erythritol 2,4 cyclodiphosphate dehydratase
   2-C-methyl-D-erythritol 2,4-cyclodiphosphate + H+ + Ferredoxin (reduced form 4:2) -> 1-hydroxy-2-methyl-2-(E)-butenyl 4-diphosphate + H2O + Ferredoxin (oxidized form 4:2)  (cytosol)
   Genes: WP_068541135.1